Pathway: Mycolic acid biosynthesis - Clostridium pasteurianum DSM 525 = ATCC 6013
KEGG pathway cpat00074
Organism: Clostridium pasteurianum DSM 525 = ATCC 6013 (Prokaryotes > Bacteria > Clostridia > Clostridium)
The steps and any description are KEGG's general ones. This genome's genes are matched to them by orthology.
Class: Metabolism > Lipid metabolism

Reactions:
* Malonyl-CoA + Acyl-carrier protein => Malonyl-[acyl-carrier protein]. Malonyl-CoA + Acyl-carrier protein <=> CoA + Malonyl-[acyl-carrier protein] (R01626, EC 2.3.1.39). Catalysed by [acyl-carrier-protein] S-malonyltransferase: fabD (CLPA_c39610).
* Apo-[acyl-carrier protein] => Acyl-carrier protein. CoA + Apo-[acyl-carrier protein] <=> Adenosine 3',5'-bisphosphate + Acyl-carrier protein (R01625, EC 2.7.8.7). Catalysed by holo-[acyl-carrier protein] synthase: acpS (CLPA_c27940).

Other genes on the map:
* acpP (CLPA_c20780): acyl carrier protein [K02078]
